Organism: Rattus norvegicus (translated from human by orthology)

Regulation collected from pathway and interaction resources:
1. Ube2i (SUMO-conjugating enzyme UBC9) activates [this gene product] [BioGRID, DIP, HINT, HPRD, IntAct, Lit-BM-17, SPIKE, Wang; PMID 16194093, 16820290, 18706886, 20501649, 20719936, 9497385, 16732283, 11853669, 12924945, 14578449, 15931224, 17036045, 17353931, 18538659, 18691969, 21098080, 21139563, 22194619, 23395904, 25412743, 26496610, 26524494, 29773808, 31575873, 32780723, 33961781, 19549727, 21988832, 16713569]
2. Cdk1 (Cyclin-dependent kinase 1) activates [this gene product] [NetworKIN, PhosphoSite, RLIMS-P, SIGNOR, iPTMnet, phosphoELM; PMID 15037602, 17570479]
3. Cdk2 acts on [this gene product] [NetworKIN, dbPTM; PMID 17570479, 15037602]
4. Csnk2a1 (Casein kinase II subunit alpha) activates [this gene product] [HPRD, HPRD-phos, PhosphoPoint, PhosphoSite, SIGNOR, iPTMnet, phosphoELM; PMID 16428860, 18669648]
5. Myc (Myc proto-oncogene protein) activates [this gene product] [SPIKE; PMID 17093053]
6. A0A0G2JSI8 regulates transcription of [this gene product] [HTRIdb; PMID 20610535]
7. Binding partners, no direction known: F1LN30 [HINT, HPRD, SPIKE; PMID 17099698, 17099700, 22194619, 26524494, 32786267, 34795231, 16620772, 9556629, 16189514]; Ipo8 [HPRD, SPIKE; PMID 9214382, 16713569]; [this gene product] [HINT, HPRD; PMID 11853669, 8146159]; Senp1 [BioGRID, HINT, Lit-BM-17; PMID 21930380, 25027693, 27344494, 27449295, 16553580, 17099698, 25412743]; Sumo2 [HINT, HPRD, SPIKE; PMID 17099698, 17099700, 22194619, 26524494, 32786267, 34795231, 16620772, 9556629, 16189514]

Target: Rangap1
Identifier: A0A0G2K5R3